Organism: Oryzomonas rubra. Proteins placed by automatic annotation (unreviewed entries).

Sub-pathway: D-glyceraldehyde 3-phosphate and glycerone phosphate from D-glucose
Step 2 of 4: glucose-6-phosphate isomerase (EC 5.3.1.9). Genes: pgi (ET418_01775, A0A5A9XQ55)
  alpha-D-glucose 6-phosphate = beta-D-fructose 6-phosphate [RHEA:11816]
Step 3 of 4: 6-phosphofructokinase (EC 2.7.1.11). Genes: pfkA (ET418_15030, A0A5A9X696), pfkA (ET418_03295, A0A5A9XLP0), pfkA (ET418_02315, A0A5A9XS48)
  beta-D-fructose 6-phosphate + ATP = beta-D-fructose 1,6-bisphosphate + ADP + H(+) [RHEA:16109]

Sub-pathway: D-glyceraldehyde 3-phosphate from glycerone phosphate
Step 1 of 1: triose-phosphate isomerase (EC 5.3.1.1). Genes: tpiA (ET418_17510, A0A5A9X8Q5)
  D-glyceraldehyde 3-phosphate = dihydroxyacetone phosphate [RHEA:18585]

Sub-pathway: pyruvate from D-glyceraldehyde 3-phosphate
Step 2 of 5: phosphoglycerate kinase (EC 2.7.2.3). Genes: pgk (ET418_17515, A0A5A9X4D9)
  (2R)-3-phosphoglycerate + ATP = (2R)-3-phospho-glyceroyl phosphate + ADP [RHEA:14801]
Step 3 of 5: phosphoglycerate mutase (2,3-diphosphoglycerate-dependent) (EC 5.4.2.11); phosphoglycerate mutase (2,3-diphosphoglycerate-independent) (EC 5.4.2.12). Genes: gpmI (ET418_13755, A0A5A9X9D4)
  (2R)-2-phosphoglycerate = (2R)-3-phosphoglycerate [RHEA:15901]
Step 4 of 5: phosphopyruvate hydratase (EC 4.2.1.11). Genes: eno (ET418_01765, A0A5A9XR21)
  (2R)-2-phosphoglycerate = phosphoenolpyruvate + H2O [RHEA:10164]
Step 5 of 5: pyruvate kinase (EC 2.7.1.40). Genes: pyk (ET418_12865, A0A5A9XC75)
  pyruvate + ATP = phosphoenolpyruvate + ADP + H(+) [RHEA:18157]

Pathway: glycolysis (carbohydrate degradation) in Oryzomonas rubra.
